A KEGG organism pathway
Organism: Kaustia mangrovi (Prokaryotes > Bacteria > Alphaproteobacteria > Kaustia)
Projected from a reference pathway through KEGG orthologs, so not all of it need apply to this organism.

Reactions
  Links (S)-3-Sulfolactate and 3-Sulfopyruvate. (S)-3-Sulfolactate + NAD+ <=> 3-Sulfopyruvate + NADH + H+ (R05693, EC 1.1.1.310). Catalysed by (S)-sulfolactate dehydrogenase: HW532_06430.
  Links (2S)-2,3-Dihydroxypropane-1-sulfonate and 2-Oxo-3-hydroxypropane-1-sulfonate. (2S)-2,3-Dihydroxypropane-1-sulfonate + NADP+ <=> 2-Oxo-3-hydroxypropane-1-sulfonate + NADPH + H+ (R13574, EC 1.1.1.-). Catalysed by (S)-2,3-Dihydroxypropane-1-sulfonate 2-dehydrogenase: HW532_13960.
  Links 2-Oxo-3-hydroxypropane-1-sulfonate and (R)-2,3-Dihydroxypropane-1-sulfonate. 2-Oxo-3-hydroxypropane-1-sulfonate + NADH + H+ <=> (R)-2,3-Dihydroxypropane-1-sulfonate + NAD+ (R13575, EC 1.1.1.-). Catalysed by (R)-2,3-Dihydroxypropane-1-sulfonate 2-dehydrogenase: HW532_13955.
  Links (R)-2,3-Dihydroxypropane-1-sulfonate and (2R)-3-Sulfolactate. (R)-2,3-Dihydroxypropane-1-sulfonate + 2 NAD+ + H2O <=> (2R)-3-Sulfolactate + 2 NADH + 2 H+ (R09545, EC 1.1.1.308). Catalysed by sulfopropanediol 3-dehydrogenase: hisD (HW532_13965).
  (2R)-3-Sulfolactate <=> 3-Sulfopyruvate. (2R)-3-Sulfolactate + NAD+ <=> 3-Sulfopyruvate + NADH + H+ (R07136, EC 1.1.1.37). Catalysed by malate dehydrogenase: mdh (HW532_07720).
  Links (2R)-3-Sulfolactate and 3-Sulfopyruvate. (2R)-3-Sulfolactate + NADP+ <=> 3-Sulfopyruvate + NADPH + H+ (R07137, EC 1.1.1.338). Catalysed by (2R)-3-sulfolactate dehydrogenase (NADP+): HW532_06425.
  Links (2R)-3-Sulfolactate and Pyruvate. (2R)-3-Sulfolactate <=> Pyruvate + HSO3- (R07633, EC 4.4.1.24). Catalysed by (2R)-sulfolactate sulfo-lyase subunit alpha: HW532_06460; (2R)-sulfolactate sulfo-lyase subunit beta: HW532_06455.

Name of this pathway: Sulfoquinovose metabolism - Kaustia mangrovi
KEGG pathway kmn00566
